Organism: Pseudomonas arsenicoxydans. Proteins placed by automatic annotation (unreviewed entries).

Member: acyl phosphate:glycerol-3-phosphate acyltransferase (EC 2.3.1.275). Genes: plsY (CUN61_07950, A0A4P6G3K7)
  an acyl phosphate + sn-glycerol 3-phosphate = a 1-acyl-sn-glycero-3-phosphate + phosphate [RHEA:34075]
Member: phosphate acyltransferase (EC 2.3.1.274). Genes: plsX (CUN61_27745, A0A4P6GD58)
  a fatty acyl-[ACP] + phosphate = an acyl phosphate + holo-[ACP] [RHEA:42292]

Pathway: phospholipid metabolism (lipid metabolism) in Pseudomonas arsenicoxydans.
